A KEGG organism pathway
Organism: Lysinibacillus sphaericus (Prokaryotes > Bacteria > Bacilli > Lysinibacillus)
Derived from the reference map by orthology, which does not show that the pathway is active here.

[Genes]
* Bsph_rRNA0116S: 16S ribosomal RNA [K01977]
* Bsph_rRNA0216S: 16S ribosomal RNA [K01977]
* Bsph_rRNA0316S: 16S ribosomal RNA [K01977]
* Bsph_rRNA0416S: 16S ribosomal RNA [K01977]
* Bsph_rRNA0516S: 16S ribosomal RNA [K01977]
* Bsph_rRNA0616S: 16S ribosomal RNA [K01977]
* Bsph_rRNA0716S: 16S ribosomal RNA [K01977]
* Bsph_rRNA0816S: 16S ribosomal RNA [K01977]
* Bsph_rRNA0916S: 16S ribosomal RNA [K01977]
* Bsph_rRNA1116S: 16S ribosomal RNA [K01977]
* Bsph_rRNA0123S: 23S ribosomal RNA [K01980]
* Bsph_rRNA0223S: 23S ribosomal RNA [K01980]
* Bsph_rRNA0323S: 23S ribosomal RNA [K01980]
* Bsph_rRNA0423S: 23S ribosomal RNA [K01980]
* Bsph_rRNA0523S: 23S ribosomal RNA [K01980]
* Bsph_rRNA0623S: 23S ribosomal RNA [K01980]
* Bsph_rRNA0723S: 23S ribosomal RNA [K01980]
* Bsph_rRNA0823S: 23S ribosomal RNA [K01980]
* Bsph_rRNA0923S: 23S ribosomal RNA [K01980]
* Bsph_rRNA1123S: 23S ribosomal RNA [K01980]
* Bsph_rRNA015S: 5S ribosomal RNA [K01985]
* Bsph_rRNA025S: 5S ribosomal RNA [K01985]
* Bsph_rRNA035S: 5S ribosomal RNA [K01985]
* Bsph_rRNA045S: 5S ribosomal RNA [K01985]
* Bsph_rRNA055S: 5S ribosomal RNA [K01985]
* Bsph_rRNA065S: 5S ribosomal RNA [K01985]
* Bsph_rRNA075S: 5S ribosomal RNA [K01985]
* Bsph_rRNA085S: 5S ribosomal RNA [K01985]
* Bsph_rRNA095S: 5S ribosomal RNA [K01985]
* Bsph_rRNA105S: 5S ribosomal RNA [K01985]
* Bsph_rRNA115S: 5S ribosomal RNA [K01985]
* Bsph_1918: 30S ribosomal protein S1-like protein [K02945]
* Bsph_1583: 30S ribosomal protein S2 (BS1) (Vegetative protein 209) (VEG209) [K02967]
* Bsph_4608: 30S ribosomal protein S3 [K02982]
* Bsph_4158: 30S ribosomal protein S4 [K02986]
* Bsph_4597: 30S ribosomal protein S5 [K02988]
* Bsph_4769: 30S ribosomal protein S6 [K02990]
* Bsph_4626: 30S ribosomal protein S7 [K02992]
* Bsph_4600: 30S ribosomal protein S8 [K02994]
* Bsph_4582: 30S ribosomal protein S9 [K02996]
* Bsph_4615: 30S ribosomal protein S10 (BS13) [K02946]
* Bsph_4590: 30S ribosomal protein S11 (BS11) [K02948]
* Bsph_4627: 30S ribosomal protein S12 [K02950]
* Bsph_4591: 30S ribosomal protein S13 [K02952]
* Bsph_4601: 30S ribosomal protein S14 type Z [K02954]
* Bsph_1603: 30S ribosomal protein S15 [K02956]
* Bsph_1527: 30S ribosomal protein S16 [K02959]
* Bsph_4605: 30S ribosomal protein S17 [K02961]
* Bsph_4767: 30S ribosomal protein S18 [K02963]
* Bsph_4610: 30S ribosomal protein S19 [K02965]
* rpsT (Bsph_3837): ribosomal protein S20 [K02968]
* Bsph_3722: 30S ribosomal protein S21 [K02970]
* Bsph_4634: 50S ribosomal protein L1 [K02863]
* Bsph_4611: 50S ribosomal protein L2 [K02886]
* Bsph_4614: 50S ribosomal protein L3 [K02906]
* Bsph_4613: 50S ribosomal protein L4 [K02926]
* Bsph_4602: 50S ribosomal protein L5 [K02931]
* Bsph_4628: Putative ribosomal protein L7Ae-like protein [K07590]
* Bsph_4764: 50S ribosomal protein L9 [K02939]
* Bsph_4633: 50S ribosomal protein L10 [K02864]
* Bsph_4635: 50S ribosomal protein L11 (BL11) [K02867]
* Bsph_4632: 50S ribosomal protein L7/L12 (MA1/MA2) [K02935]
* Bsph_4604: 50S ribosomal protein L14 [K02874]
* Bsph_4595: 50S ribosomal protein L15 [K02876]
* Bsph_4607: 50S ribosomal protein L16 [K02878]
* Bsph_4588: 50S ribosomal protein L17 (BL21) [K02879]
* Bsph_4598: 50S ribosomal protein L18 [K02881]
* Bsph_1531: 50S ribosomal protein L19 [K02884]
* Bsph_4099: 50S ribosomal protein L20 [K02887]
* Bsph_3950: 50S ribosomal protein L21 [K02888]
* Bsph_4609: 50S ribosomal protein L22 [K02890]
* Bsph_4612: 50S ribosomal protein L23 [K02892]
* Bsph_4603: 50S ribosomal protein L24 [K02895]
* Bsph_0072: 50S ribosomal protein L25 (General stress protein CTC) [K02897]
* Bsph_3948: 50S ribosomal protein L27 [K02899]
* Bsph_1497: 50S ribosomal protein L28 [K02902]
* Bsph_4606: 50S ribosomal protein L29 [K02904]
* Bsph_4596: conserved hypothetical protein [K02907]
* Bsph_1419: 50S ribosomal protein L32 [K02911]
* Bsph_4435: 50S ribosomal protein L33 2 [K02913]
* Bsph_4786: 50S ribosomal protein L34 [K02914]
* Bsph_4100: 50S ribosomal protein L35 [K02916]

This pathway is Ribosome - Lysinibacillus sphaericus.
KEGG pathway lsp03010
Class: Genetic Information Processing > Translation
